L-lysine biosynthesis via DAP pathway in Caldisericum exile AZM16c01

Class: Amino-acid biosynthesis. Proteins placed by automatic annotation (unreviewed entries).

Sub-pathway: (S)-tetrahydrodipicolinate from L-aspartate
Step 1 of 4: aspartate kinase (EC 2.7.2.4); homoserine dehydrogenase (EC 1.1.1.3). Genes: thrA (CSE_05370, A0A7U6GDZ8)
  L-aspartate + ATP = 4-phospho-L-aspartate + ADP [RHEA:23776]
  L-homoserine + NADP(+) = L-aspartate 4-semialdehyde + NADPH + H(+) [RHEA:15761]

Sub-pathway: DL-2,6-diaminopimelate from LL-2,6-diaminopimelate
Step 1 of 1: diaminopimelate epimerase (EC 5.1.1.7). Genes: dapF (CSE_07480, A0A7U6GEE9)
  (2S,6S)-2,6-diaminopimelate = meso-2,6-diaminopimelate [RHEA:15393]

Sub-pathway: L-lysine from DL-2,6-diaminopimelate
Step 1 of 1: diaminopimelate decarboxylase (EC 4.1.1.20). Genes: lysA (CSE_02910, A0A7U6GDI0)
  meso-2,6-diaminopimelate + H(+) = L-lysine + CO2 [RHEA:15101]
